# Protein homeostasis > ubiquitin-proteasome system > 26S proteasome > 20S core particle > alpha-type components > component alpha type-4

Organism: Populus trichocarpa
Source: MapMan bin assignment (PLAZA 5.0)

Genes assigned to this bin (2):
- LOC7494252 (proteasome subunit alpha type-7)
- LOC7470397 (proteasome subunit alpha type-7)

Identifier: 19.2.5.1.1.4
Parent bin: Protein homeostasis > ubiquitin-proteasome system > 26S proteasome > 20S core particle > alpha-type components
